Photosynthesis > calvin cycle > ribulose-1,5-bisphosphat carboxylase/oxygenase (RuBisCo) activity > RuBisCo heterodimer
Vanilla planifolia, MapMan bin assignment (PLAZA 5.0)

Identifier: 1.2.1.1
Parent bin: Photosynthesis > calvin cycle > ribulose-1,5-bisphosphat carboxylase/oxygenase (RuBisCo) activity
Child terms with annotated genes: Photosynthesis > calvin cycle > ribulose-1,5-bisphosphat carboxylase/oxygenase (RuBisCo) activity > RuBisCo heterodimer > large subunit (2); Photosynthesis > calvin cycle > ribulose-1,5-bisphosphat carboxylase/oxygenase (RuBisCo) activity > RuBisCo heterodimer > small subunit (1)

Photosynthesis > calvin cycle > ribulose-1,5-bisphosphat carboxylase/oxygenase (RuBisCo) activity > RuBisCo heterodimer > large subunit (2):
- HPP92_028398
- HPP92_028408

Photosynthesis > calvin cycle > ribulose-1,5-bisphosphat carboxylase/oxygenase (RuBisCo) activity > RuBisCo heterodimer > small subunit (1):
HPP92_020144
